Organism: Cucumis sativus
Source: MapMan bin assignment (MapMan store resource 536)

Genes assigned to this bin (1):
- csav3_4g002430

MapMan bin: RNA biosynthesis > RNA polymerase II-dependent transcription > RNA polymerase-II assembly and nuclear import > nuclear import factor (RIMA)
Identifier: 15.3.1.2
Parent bin: RNA biosynthesis > RNA polymerase II-dependent transcription > RNA polymerase-II assembly and nuclear import
